A KEGG organism pathway
Organism: Moraxella nonliquefaciens (Prokaryotes > Bacteria > other Gammaproteobacteria > Moraxella)
Genes are placed on KEGG's reference pathway by orthology. The organism may not use every step.
Only part of this genome's gene assignments is listed here.

Reaction sequence 1
(1) Acetyl-CoA <=> Acetyl phosphate. Acetyl-CoA + Orthophosphate <=> CoA + Acetyl phosphate (R00230, EC 2.3.1.8). Catalysed by phosphate acetyltransferase: pta (I6G26_04550).
(2) Acetyl phosphate <=> Acetate. ATP + Acetate <=> ADP + Acetyl phosphate (R00315, EC 2.7.2.1). Catalysed by acetate kinase: I6G26_04545.

Further reactions
- L-Glutamate => 2-Oxoglutarate. L-Glutamate + NAD+ + H2O <=> 2-Oxoglutarate + Ammonia + NADH + H+ (R00243, EC 1.4.1.2). Catalysed by glutamate dehydrogenase: I6G26_06995.

This pathway is Taurine and hypotaurine metabolism - Moraxella nonliquefaciens.
KEGG pathway mnn00430
Class: Metabolism > Metabolism of other amino acids

Modules complete in this genome
- Phosphate acetyltransferase-acetate kinase pathway, acetyl-CoA => acetate (M00579)
